Glutathione biosynthesis in Caviibacterium pharyngocola

Class: Sulfur metabolism. Proteins placed by automatic annotation (unreviewed entries).

Sub-pathway: glutathione from L-cysteine and L-glutamate
Step 1 of 2: glutamate--cysteine ligase (EC 6.3.2.2); glutathione synthase (EC 6.3.2.3). Genes: gshAB (CVP04_06400, A0A2M8RVS8)
  L-cysteine + L-glutamate + ATP = gamma-L-glutamyl-L-cysteine + ADP + phosphate + H(+) [RHEA:13285]
  gamma-L-glutamyl-L-cysteine + glycine + ATP = glutathione + ADP + phosphate + H(+) [RHEA:13557]
